Pathway: Carbon fixation pathways in prokaryotes - Mucinivorans hirudinis
KEGG pathway rbc00720
Organism: Mucinivorans hirudinis (Prokaryotes > Bacteria > Bacteroidota > Mucinivorans)
Projected from a reference pathway through KEGG orthologs, so not all of it need apply to this organism.
Class: Metabolism > Energy metabolism

[Phosphate acetyltransferase-acetate kinase pathway, acetyl-CoA => acetate (module M00579, complete in this genome)]
1) Acetyl-CoA <=> Acetyl phosphate. Acetyl-CoA + Orthophosphate <=> CoA + Acetyl phosphate (R00230, EC 2.3.1.8). Catalysed by phosphate acetyltransferase: BN938_0735.
2) Acetyl phosphate <=> Acetate. ATP + Acetate <=> ADP + Acetyl phosphate (R00315, EC 2.7.2.1). Catalysed by acetate kinase: BN938_0736.

[Further reactions]
(S)-Methylmalonyl-CoA => (R)-Methylmalonyl-CoA. (R)-Methylmalonyl-CoA <=> (S)-Methylmalonyl-CoA (R02765, EC 5.1.99.1). Catalysed by methylmalonyl-CoA/ethylmalonyl-CoA epimerase: BN938_2776.
(R)-Methylmalonyl-CoA <=> Succinyl-CoA (R00833, EC 5.4.99.2). Catalysed by methylmalonyl-CoA mutase: BN938_0256, BN938_0257.
Succinate <=> Fumarate. Quinone + Succinate <=> Hydroquinone + Fumarate (R02164, EC 1.3.5.1). Catalysed by succinate dehydrogenase flavoprotein subunit: BN938_0746; succinate dehydrogenase iron-sulfur subunit: BN938_0745; succinate dehydrogenase cytochrome b subunit: BN938_0747.
Fumarate <=> (S)-Malate. (S)-Malate <=> Fumarate + H2O (R01082, EC 4.2.1.2). Catalysed by fumarate hydratase, class I: BN938_1364.
Acetyl-CoA => Pyruvate. 2 Reduced ferredoxin + Acetyl-CoA + CO2 + 2 H+ <=> 2 Oxidized ferredoxin + Pyruvate + CoA (R01196, EC 1.2.7.1, 1.2.7.11). Catalysed by 2-oxoglutarate/2-oxoacid ferredoxin oxidoreductase subunit alpha: BN938_0010, BN938_1601; 2-oxoglutarate/2-oxoacid ferredoxin oxidoreductase subunit beta: BN938_0011, BN938_1602; pyruvate-ferredoxin/flavodoxin oxidoreductase: BN938_2382.
Acetyl-CoA => Pyruvate. Pyruvate + CoA + Oxidized flavodoxin <=> Acetyl-CoA + CO2 + Reduced flavodoxin (R10866, EC 1.2.8.1). Catalysed by pyruvate-ferredoxin/flavodoxin oxidoreductase: BN938_2382.
Pyruvate => Phosphoenolpyruvate. ATP + Pyruvate + Orthophosphate <=> AMP + Phosphoenolpyruvate + Diphosphate (R00206, EC 2.7.9.1). Catalysed by pyruvate, orthophosphate dikinase: BN938_1367.
Oxaloacetate => (S)-Malate. (S)-Malate + NAD+ <=> Oxaloacetate + NADH + H+ (R00342, EC 1.1.1.37). Catalysed by malate dehydrogenase: BN938_2168.
Succinyl-CoA => 2-Oxoglutarate. 2 Reduced ferredoxin + Succinyl-CoA + CO2 + 2 H+ <=> 2 Oxidized ferredoxin + 2-Oxoglutarate + CoA (R01197, EC 1.2.7.11, 1.2.7.3). Catalysed by 2-oxoglutarate/2-oxoacid ferredoxin oxidoreductase subunit alpha: BN938_0010, BN938_1601; 2-oxoglutarate/2-oxoacid ferredoxin oxidoreductase subunit beta: BN938_0011, BN938_1602; 2-oxoglutarate ferredoxin oxidoreductase subunit delta: BN938_0009; 2-oxoglutarate ferredoxin oxidoreductase subunit gamma: BN938_0012.
10-Formyltetrahydrofolate => 5,10-Methenyltetrahydrofolate. 5,10-Methenyltetrahydrofolate + H2O <=> 10-Formyltetrahydrofolate + H+ (R01655, EC 3.5.4.9). Catalysed by methylenetetrahydrofolate dehydrogenase (NADP+) / methenyltetrahydrofolate cyclohydrolase: BN938_1274.
5,10-Methenyltetrahydrofolate => 5,10-Methylenetetrahydrofolate. 5,10-Methylenetetrahydrofolate + NADP+ <=> 5,10-Methenyltetrahydrofolate + NADPH (R01220, EC 1.5.1.5). Catalysed by methylenetetrahydrofolate dehydrogenase (NADP+) / methenyltetrahydrofolate cyclohydrolase: BN938_1274.
5,10-Methylenetetrahydrofolate => 5-Methyltetrahydrofolate. 5-Methyltetrahydrofolate + NAD+ <=> 5,10-Methylenetetrahydrofolate + NADH + H+ (R07168, EC 1.5.1.54). Catalysed by methylenetetrahydrofolate reductase (NADH): BN938_0035.

[Modules complete in this genome]
Phosphate acetyltransferase-acetate kinase pathway, acetyl-CoA => acetate (M00579)
